A KEGG organism pathway
Organism: Ptychodera flava (Eukaryotes > Animals > other Deuterostomes > Hemichordates)
The steps and any description are KEGG's general ones. This genome's genes are matched to them by orthology.

Genes:
- 139120881: DNA-directed RNA polymerase II subunit RPB2 isoform X1 [K03010; EC 2.7.7.6]
- 139118759: DNA-directed RNA polymerase II subunit RPB1-like [K03006; EC 2.7.7.6]
- 139147254: DNA-directed RNA polymerase II subunit RPB3-like [K03011]
- 139145285: DNA-directed RNA polymerase II subunit RPB11-a [K03008]
- 139137522: DNA-directed RNA polymerase II subunit RPB4-like [K03012]
- 139137535: DNA-directed RNA polymerase II subunit RPB4-like [K03012]
- 139149967: DNA-directed RNA polymerase II subunit RPB7 [K03015]
- 139150064: DNA-directed RNA polymerase II subunit RPB9-like [K03017]
- 139145824: DNA-directed RNA polymerase II subunit GRINL1A-like [K21987]
- 139140790: DNA-directed RNA polymerase III subunit RPC2-like [K03021; EC 2.7.7.6]
- 139122023: DNA-directed RNA polymerase III subunit RPC1-like [K03018; EC 2.7.7.6]
- 139131644: DNA-directed RNA polymerases I and III subunit RPAC2-like [K03020]
- 139150222: DNA-directed RNA polymerases I and III subunit RPAC1-like isoform X1 [K03027]
- 139121455: DNA-directed RNA polymerase III subunit RPC3-like [K03023]
- 139122991: DNA-directed RNA polymerase III subunit RPC4-like [K03026]
- 139123010: DNA-directed RNA polymerase III subunit RPC4-like [K03026]
- 139152311: DNA-directed RNA polymerase III subunit RPC5-like [K14721]
- 139119333: DNA-directed RNA polymerase III subunit RPC6-like [K03025]
- 139121400: DNA-directed RNA polymerase III subunit RPC7-like [K03024]
- 139150821: DNA-directed RNA polymerase III subunit RPC8-like [K03022]
- 139145594: DNA-directed RNA polymerase III subunit RPC9-like isoform X1 [K25304]
- 139115564: DNA-directed RNA polymerase III subunit RPC10-like [K03019]
- 139128249: DNA-directed RNA polymerase I subunit RPA2-like [K03002; EC 2.7.7.6]
- 139140077: LOW QUALITY PROTEIN: DNA-directed RNA polymerase I subunit RPA2-like [K03002; EC 2.7.7.6]
- 139138970: DNA-directed RNA polymerase I subunit RPA1-like [K02999; EC 2.7.7.6]
- 139152455: DNA-directed RNA polymerase I subunit RPA12-like [K03000]
- 139135200: protein FAM133-like [K25436]
- 139139767: DNA-directed RNA polymerase I subunit RPA43-like [K03004]
- 139131154: DNA-directed RNA polymerase I subunit RPA49-like [K03005]
- 139138607: DNA-directed RNA polymerases I, II, and III subunit RPABC1 [K03013]
- 139133494: DNA-directed RNA polymerases I, II, and III subunit RPABC2-like [K03014]
- 139129699: DNA-directed RNA polymerases I, II, and III subunit RPABC3-like [K03016]

Name of this pathway: RNA polymerase - Ptychodera flava
KEGG pathway pfll03020
Class: Genetic Information Processing > Transcription
